Organism: Rattus norvegicus (translated from human by orthology)
Evidence: text mining, prediction, high-throughput screens or automatic expansion of pathway diagrams; not curated as such by hand

Text-mined or predicted regulation:
A6JIQ4 induces transcription of [this gene product] [ARACNe-GTEx, ENCODE-proximal, GEREDB, HOCOMOCO, JASPAR, ReMap, DoRothEA confidence B; PMID 11784072]
Transcription factors without a cited paper, each regulates transcription of [this gene product]: A0A0A0MY02, A0A8I5ZJF5, A0A8I6AE94, A0A8I6ASJ8, A6HJ62, A6HTZ6, A6JL80, A6JMJ5, Bcl11a, Cebpz, Etv1, Etv4, Irf2, Kdm5b, Maz, Mxi1, Nr1h2, Pax6, Six5, Smad5, Sp4, Usf2, Yy1, Zeb1, Zfx, Zhx2, Zkscan1 [ReMap, DoRothEA confidence D]; A0A8I5ZMQ8, A6KC47, Esr1, Fos, Gata2, Gata3, Hnf4a, Tfap2c [PAZAR, DoRothEA confidence D]; A6J8V5, A6JNT8, Bclaf1, Jund, Rxra, Taf7 [ENCODE-proximal]; Egr1, Ets1 [PAZAR, ReMap, DoRothEA confidence B]; Zbtb7a [ENCODE-proximal, ReMap, DoRothEA confidence D]; Zfp263 [ARACNe-GTEx, PAZAR, DoRothEA confidence D]

Target: Actg1
Identifier: P63259
Protein name: Actin, cytoplasmic 2